Nicotinate and nicotinamide metabolism - Serratia proteamaculans
KEGG pathway spe00760
Organism: Serratia proteamaculans (Prokaryotes > Bacteria > Enterobacteria > Serratia)
Projected from a reference pathway through KEGG orthologs, so not all of it need apply to this organism.
Class: Metabolism > Metabolism of cofactors and vitamins

## NAD biosynthesis, aspartate => quinolinate => NAD (module M00115, complete in this genome)
1. L-Aspartate => Iminoaspartate. L-Aspartate + Oxygen <=> Iminoaspartate + Hydrogen peroxide (R00481, EC 1.4.3.16). Catalysed by L-aspartate oxidase: Spro_3677. Alternatively: L-Aspartate + NAD+ <=> Iminoaspartate + NADH + H+ (R07410, EC 1.4.1.21). Catalysed by aspartate dehydrogenase: Spro_3958. Alternatively: L-Aspartate + NADP+ <=> Iminoaspartate + NADPH + H+ (R07407, EC 1.4.1.21). Catalysed by aspartate dehydrogenase: Spro_3958.
2. Iminoaspartate => Quinolinate. Quinolinate + 2 H2O + Orthophosphate <=> Iminoaspartate + Glycerone phosphate (R04292, EC 2.5.1.72). Catalysed by quinolinate synthase: Spro_1282.
3. Quinolinate => Nicotinate D-ribonucleotide. Nicotinate D-ribonucleotide + Diphosphate + CO2 <=> Quinolinate + 5-Phospho-alpha-D-ribose 1-diphosphate (R03348, EC 2.4.2.19). Catalysed by nicotinate-nucleotide pyrophosphorylase (carboxylating): Spro_0779.
4. Nicotinate D-ribonucleotide <=> Deamino-NAD+. ATP + Nicotinate D-ribonucleotide <=> Diphosphate + Deamino-NAD+ (R03005, EC 2.7.7.1, 2.7.7.18). Catalysed by nicotinate-nucleotide adenylyltransferase: Spro_1204; HTH-type transcriptional regulator, transcriptional repressor of NAD biosynthesis genes: Spro_0668.
5. Deamino-NAD+ => NAD+. ATP + Deamino-NAD+ + L-Glutamine + H2O <=> AMP + Diphosphate + NAD+ + L-Glutamate (R00257, EC 6.3.5.1). Catalysed by NAD+ synthase (glutamine-hydrolysing): Spro_3650.

## Nicotinate degradation, nicotinate => fumarate (module M00622, complete in this genome)
1. Nicotinate => 6-Hydroxynicotinate. Nicotinate + H2O + 2 Ferricytochrome <=> 6-Hydroxynicotinate + 2 Ferrocytochrome + 2 H+ (R09473, EC 1.17.2.1). Catalysed by nicotinate dehydrogenase subunit A: Spro_2314, Spro_2492; nicotinate dehydrogenase subunit B: Spro_2315, Spro_2491.
2. 6-Hydroxynicotinate => 2,5-Dihydroxypyridine. 6-Hydroxynicotinate + NADH + Oxygen + H+ <=> 2,5-Dihydroxypyridine + NAD+ + CO2 + H2O (R08764, EC 1.14.13.114). Catalysed by 6-hydroxynicotinate 3-monooxygenase: Spro_2311.
3. 2,5-Dihydroxypyridine => N-Formylmaleamic acid. 2,5-Dihydroxypyridine + Oxygen <=> N-Formylmaleamic acid (R09125, EC 1.13.11.9). Catalysed by 2,5-dihydroxypyridine 5,6-dioxygenase: Spro_2312.
4. N-Formylmaleamic acid => Maleamate. N-Formylmaleamic acid + H2O <=> Maleamate + Formate (R09126, EC 3.5.1.106). Catalysed by N-formylmaleamate deformylase: Spro_2310.
5. Maleamate => Maleic acid. Maleic acid + Ammonia <=> Maleamate + H2O (R03540, EC 3.5.1.107). Catalysed by maleamate amidohydrolase: Spro_2308.
6. Maleic acid <=> Fumarate (R01087, EC 5.2.1.1). Catalysed by maleate isomerase: Spro_2309.

## Further reactions
  Succinate semialdehyde => Succinate. Succinate semialdehyde + NAD+ + H2O <=> Succinate + NADH + H+ (R00713, EC 1.2.1.16). Catalysed by succinate-semialdehyde dehydrogenase / glutarate-semialdehyde dehydrogenase: Spro_2470, Spro_2541, Spro_3095, Spro_4305.
  Succinate semialdehyde => Succinate. Succinate semialdehyde + NADP+ + H2O <=> Succinate + NADPH + H+ (R00714, EC 1.2.1.16, 1.2.1.79). Catalysed by succinate-semialdehyde dehydrogenase / glutarate-semialdehyde dehydrogenase: Spro_2470, Spro_2541, Spro_3095, Spro_4305.
  Nicotinate D-ribonucleotide <=> Nicotinate. Nicotinate D-ribonucleotide + Diphosphate + ADP + Orthophosphate <=> Nicotinate + 5-Phospho-alpha-D-ribose 1-diphosphate + ATP + H2O + H+ (R01724, EC 6.3.4.21). Catalysed by nicotinate phosphoribosyltransferase: Spro_1732.
  Nicotinate D-ribonucleotide => Nicotinate D-ribonucleoside. Nicotinate D-ribonucleotide + H2O <=> Nicotinate D-ribonucleoside + Orthophosphate (R03346, EC 3.1.3.5). Catalysed by 5'-nucleotidase: Spro_1224; 5'/3'-nucleotidase: Spro_0829; 5'-nucleotidase / UDP-sugar diphosphatase: Spro_1147.
  Nicotinate D-ribonucleoside <=> Nicotinate. Nicotinate D-ribonucleoside + Orthophosphate <=> Nicotinate + alpha-D-Ribose 1-phosphate + H+ (R02295, EC 2.4.2.1). Catalysed by purine-nucleoside phosphorylase: Spro_4255; purine-nucleoside phosphorylase: Spro_0663.
  Deamino-NAD+ => Nicotinate D-ribonucleotide. Deamino-NAD+ + H2O <=> AMP + Nicotinate D-ribonucleotide (R03004, EC 3.6.1.22, 3.6.1.9). Catalysed by NAD+ diphosphatase: Spro_0286; nucleoside triphosphate diphosphatase: Spro_0793.
  NAD+ => Nicotinamide. NAD+ + H2O <=> Nicotinamide + ADP-ribose (R00102, EC 3.2.2.5). Catalysed by NAD(P)(+) glycohydrolase toxin Tse6: Spro_3017.
  Nicotinamide => Nicotinate. Nicotinamide + H2O <=> Nicotinate + Ammonia (R01268, EC 3.5.1.19). Catalysed by nicotinamidase/pyrazinamidase: Spro_2724.
  NAD+ => Nicotinamide D-ribonucleotide. NAD+ + H2O <=> AMP + Nicotinamide D-ribonucleotide (R00103, EC 3.6.1.22, 3.6.1.9). Catalysed by NAD+ diphosphatase: Spro_0286; nucleoside triphosphate diphosphatase: Spro_0793.
  Nicotinamide D-ribonucleotide <=> NAD+. ATP + Nicotinamide D-ribonucleotide <=> Diphosphate + NAD+ (R00137, EC 2.7.7.1, 2.7.7.18). Catalysed by nicotinate-nucleotide adenylyltransferase: Spro_1204; HTH-type transcriptional regulator, transcriptional repressor of NAD biosynthesis genes: Spro_0668.
  NAD+ => NADP+. ATP + NAD+ <=> ADP + NADP+ (R00104, EC 2.7.1.23). Catalysed by NAD+ kinase: Spro_3685.
  NAD+ <=> NADP+. NADPH + NAD+ <=> NADP+ + NADH (R00112, EC 1.6.1.1). Catalysed by NAD(P) transhydrogenase: Spro_4774.
  NAD+ => Nicotinamide. NAD+ + Histone N6-acetyl-L-lysine + H2O <=> Nicotinamide + Histone-L-lysine + O-Acetyl-ADP-ribose + H+ (R10633, EC 2.3.1.286). Catalysed by NAD-dependent protein deacetylase/lipoamidase: Spro_2005.
  NAD+ => Nicotinamide. NAD+ + Protein N6-acetyl-L-lysine + H2O <=> Nicotinamide + Protein lysine + O-Acetyl-ADP-ribose + H+ (R10634, EC 2.3.1.286). Catalysed by NAD-dependent protein deacetylase/lipoamidase: Spro_2005.
  NAD+ <=> NADP+. NADPH + NAD+ + H+ <=> NADP+ + NADH + H+ (R13176, EC 7.1.1.1). Catalysed by proton-translocating NAD(P)+ transhydrogenase subunit alpha: Spro_2585; proton-translocating NAD(P)+ transhydrogenase subunit beta: Spro_2584.
  Nicotinamide D-ribonucleotide => Nicotinate D-ribonucleotide. Nicotinamide D-ribonucleotide + H2O <=> Nicotinate D-ribonucleotide + Ammonia (R02322, EC 3.5.1.42). Catalysed by nicotinamide-nucleotide amidase: Spro_0840.
  Nicotinamide D-ribonucleotide => Nicotinamide-beta-riboside. Nicotinamide D-ribonucleotide + H2O <=> Nicotinamide-beta-riboside + Orthophosphate (R02323, EC 3.1.3.5). Catalysed by 5'-nucleotidase: Spro_1224; 5'/3'-nucleotidase: Spro_0829; 5'-nucleotidase / UDP-sugar diphosphatase: Spro_1147.
  Nicotinamide-beta-riboside <=> Nicotinamide. Nicotinamide-beta-riboside + Orthophosphate <=> Nicotinamide + alpha-D-Ribose 1-phosphate (R02294, EC 2.4.2.1). Catalysed by purine-nucleoside phosphorylase: Spro_4255; purine-nucleoside phosphorylase: Spro_0663.
  Nicotinamide-beta-riboside => Nicotinamide D-ribonucleotide. ATP + Nicotinamide-beta-riboside <=> ADP + Nicotinamide D-ribonucleotide (R02324, EC 2.7.1.22). Catalysed by HTH-type transcriptional regulator, transcriptional repressor of NAD biosynthesis genes: Spro_0668.

## Compounds on the reference map, across all species
NAD+; NADP+; Pyruvate; Succinate; L-Aspartate; Glycerone phosphate; Fumarate; Nicotinamide; Propanoate; Succinate semialdehyde; Nicotinate; 4-Aminobutanoate; Nicotinamide D-ribonucleotide; Nicotine; Deamino-NAD+; 2,3-Dimethylmaleate; 6-Hydroxynicotinate; (S)-6-Hydroxynicotine; 2,5-Dihydroxypyridine; Nicotinate D-ribonucleotide; 6-Hydroxypseudooxynicotine; Maleic acid; Maleamate; Methylitaconate; 1-Methylnicotinamide; 2-Methyleneglutarate; (R)-6-Hydroxynicotine; 2,6-Dihydroxypyridine; Nicotinamide-beta-riboside; 2,3,6-Trihydroxypyridine; (2R,3S)-2,3-Dimethylmalate; Quinolinate; 6-Oxo-1,4,5,6-tetrahydronicotinate; Nicotinurate; Iminoaspartate; Nicotinate D-ribonucleoside; N1-Methyl-2-pyridone-5-carboxamide; N1-Methyl-4-pyridone-5-carboxamide; 1-Methylpyrrolinium; 2,6-Dihydroxynicotinate; 2,6-Dihydroxypseudooxynicotine; 4-Methylaminobutyrate; 2,6-Dihydroxy-N-methylmyosmine; Blue pigment; 2-Formylglutarate; (R)-Nicotine; (S)-2-(Hydroxymethyl)glutarate; N-Formylmaleamic acid; 4-Oxo-1-(3-pyridyl)-1-butanone; 3-Succinoylpyridine; 6-Hydroxy-3-succinoylpyridine; Pseudooxynicotine; 3,3'-Bipyridine-2,2',5,5',6,6'-hexol; 5-(N-Methyl-4,5-dihydro-1H-pyrrol-2-yl)pyridin-2-ol; N-Methylmyosmine

## Modules complete in this genome
  NAD biosynthesis, aspartate => quinolinate => NAD (M00115)
  Nicotinate degradation, nicotinate => fumarate (M00622)

## Related pathways
  Citrate cycle (TCA cycle); Alanine, aspartate and glutamate metabolism; Tryptophan metabolism; Pyruvate metabolism; C5-Branched dibasic acid metabolism
